Organism: Oryza sativa Japonica Group
Source: PlantRegMap (part 9 of 10)

Genes with the motif in their promoter, continued:
LOC_Os01g64570, LOC_Os11g32150, LOC_Os10g05120, LOC_Os05g03800, LOC_Os08g13170, LOC_Os02g30100, LOC_Os12g24150, LOC_Os01g19548, LOC_Os06g30860, LOC_Os09g28860, LOC_Os01g68370, LOC_Os06g41910, LOC_Os02g49620, LOC_Os11g47760, LOC_Os07g37220, LOC_Os09g12390, LOC_Os08g26490, LOC_Os04g34100, LOC_Os08g30430, LOC_Os10g22190, LOC_Os06g50970, LOC_Os03g38210, LOC_Os04g15570, LOC_Os05g11930, LOC_Os11g15590,
LOC_Os05g11130, LOC_Os02g45610, LOC_Os12g12540, LOC_Os07g38200, LOC_Os12g03990, LOC_Os06g46570, LOC_Os04g11610, LOC_Os04g35910, LOC_Os03g51510, LOC_Os09g12080, LOC_Os11g01720, LOC_Os02g13190, LOC_Os09g36810, LOC_Os07g36290, LOC_Os06g39660, LOC_Os09g18060, LOC_Os03g05900, LOC_Os08g12850, LOC_Os06g47030, LOC_Os04g28440, LOC_Os05g26850, LOC_Os06g25380, LOC_Os04g11956, LOC_Os04g28170, LOC_Os03g03470,
LOC_Os11g01050, LOC_Os08g30910, LOC_Os06g08500, LOC_Os09g37230, LOC_Os05g04370, LOC_Os04g47912, LOC_Os06g33530, LOC_Os12g43500, LOC_Os02g45240, LOC_Os01g64030, LOC_Os10g42404, LOC_Os03g05220, LOC_Os05g33514, LOC_Os08g31660, LOC_Os10g19110, LOC_Os01g56480, LOC_Os02g31074, LOC_Os04g44110, LOC_Os02g02740, LOC_Os04g22820, LOC_Os07g34390, LOC_Os07g05510, LOC_Os09g36310, LOC_Os07g28350, LOC_Os03g37540,
LOC_Os08g32130, LOC_Os04g20510, LOC_Os12g06060, LOC_Os11g17060, LOC_Os12g14764, LOC_Os06g30030, LOC_Os08g42920, LOC_Os04g15550, LOC_Os01g49970, LOC_Os08g38680, LOC_Os03g50520, LOC_Os07g19140, LOC_Os12g12590, ChrUn.fgenesh.gene.54, LOC_Os08g32820, LOC_Os12g37800, LOC_Os10g26610, LOC_Os04g48820, LOC_Os01g24260, LOC_Os06g51460, LOC_Os12g41900, LOC_Os02g20160, LOC_Os04g29490, LOC_Os07g10000, LOC_Os03g57545,
LOC_Os03g12120, LOC_Os06g45184, LOC_Os10g12240, LOC_Os01g23610, LOC_Os01g32940, LOC_Os10g41740, LOC_Os03g27460, LOC_Os11g43000, LOC_Os04g09940, LOC_Os06g36040, LOC_Os10g22990, LOC_Os03g42230, LOC_Os02g52460, LOC_Os09g14750, LOC_Os12g07510, LOC_Os08g32540, LOC_Os07g23430, LOC_Os04g21120, LOC_Os01g11690, ChrSy.fgenesh.gene.26, LOC_Os03g25640, LOC_Os02g44830, LOC_Os01g62860, LOC_Os07g36090, LOC_Os01g03070,
LOC_Os10g37650, LOC_Os10g06760, LOC_Os02g04390, LOC_Os11g14280, LOC_Os07g33340, LOC_Os03g24200, LOC_Os05g40050, LOC_Os02g54510, LOC_Os07g32774, LOC_Os07g46570, LOC_Os05g40000, LOC_Os01g32550, LOC_Os12g09360, LOC_Os01g33480, LOC_Os08g22012, LOC_Os06g48230, LOC_Os02g38340, LOC_Os02g56020, LOC_Os03g38800, LOC_Os05g30780, LOC_Os04g17064, LOC_Os01g55094, LOC_Os04g42230, LOC_Os01g47780, LOC_Os10g40280,
LOC_Os12g18210, LOC_Os05g25600, LOC_Os06g48350, LOC_Os03g37820, LOC_Os03g55300, LOC_Os04g04200, LOC_Os05g32180, LOC_Os10g04610, LOC_Os07g32129, LOC_Os03g21020, LOC_Os10g15230, LOC_Os05g50310, LOC_Os08g31190, LOC_Os10g40190, LOC_Os08g12040, LOC_Os03g38260, LOC_Os11g17220, LOC_Os09g38130, LOC_Os11g05850, LOC_Os11g01869, LOC_Os11g38590, LOC_Os11g17560, LOC_Os02g14929, LOC_Os05g18130, LOC_Os06g30870,
LOC_Os08g34240, LOC_Os06g35230, LOC_Os11g17490, LOC_Os03g37250, LOC_Os08g22550, LOC_Os03g31790, LOC_Os03g58650, LOC_Os03g41690, LOC_Os01g01302, LOC_Os03g58430, LOC_Os01g62120, LOC_Os09g33992, LOC_Os07g15280, LOC_Os06g51110, LOC_Os01g51634, LOC_Os01g05680, LOC_Os01g56160, LOC_Os01g19320, LOC_Os01g03220, LOC_Os01g35430, LOC_Os06g03290, LOC_Os04g46894, LOC_Os03g54150, LOC_Os10g38800, LOC_Os03g20690,
LOC_Os11g16610, LOC_Os12g15180, LOC_Os01g12610, LOC_Os07g33390, LOC_Os09g09010, LOC_Os08g27678, LOC_Os09g09290, LOC_Os02g36080, LOC_Os09g11580, LOC_Os08g40750, LOC_Os12g40950, LOC_Os04g11140, LOC_Os08g29790, LOC_Os01g40030, LOC_Os06g12070, LOC_Os09g02330, LOC_Os12g13150, LOC_Os02g09710, LOC_Os06g46440, LOC_Os12g43450, LOC_Os12g31550, LOC_Os06g29700, LOC_Os11g04070, LOC_Os05g08770, LOC_Os01g52851,
LOC_Os11g08240, LOC_Os06g28160, LOC_Os08g23420, LOC_Os10g05940, LOC_Os05g12110, LOC_Os04g46500, LOC_Os01g54714, LOC_Os03g36870, LOC_Os05g17390, LOC_Os03g33074, LOC_Os12g32180, LOC_Os04g13770, LOC_Os03g25410, LOC_Os10g11710, LOC_Os03g49640, LOC_Os03g18100, LOC_Os03g17860, LOC_Os05g35110, LOC_Os04g32000, LOC_Os01g60890, LOC_Os07g38290, LOC_Os02g57030, LOC_Os10g26710, LOC_Os05g14990, LOC_Os04g47200,
LOC_Os11g05556, LOC_Os01g06440, LOC_Os06g38390, LOC_Os05g39940, LOC_Os11g14220, LOC_Os12g38660, LOC_Os07g06800, LOC_Os09g26999, LOC_Os09g28019, LOC_Os03g32749, LOC_Os01g23239, LOC_Os06g44860, LOC_Os03g62040, LOC_Os07g34090, LOC_Os08g13690, LOC_Os01g67950, LOC_Os01g59370, LOC_Os08g30240, LOC_Os06g42910, LOC_Os06g03330, LOC_Os06g38850, LOC_Os07g06760, LOC_Os01g14900, LOC_Os04g25490, LOC_Os02g16610,
LOC_Os03g34300, LOC_Os07g14620, LOC_Os04g58350, LOC_Os05g16480, LOC_Os04g08828, LOC_Os04g29630, LOC_Os12g42600, LOC_Os11g18240, LOC_Os07g25700, ChrUn.fgenesh.gene.96, LOC_Os01g14000, LOC_Os08g14370, LOC_Os11g07870, LOC_Os07g04240, LOC_Os06g27390, LOC_Os08g01570, LOC_Os04g13450, LOC_Os01g36630, LOC_Os11g04800, LOC_Os07g34180, LOC_Os08g45010, LOC_Os06g42650, LOC_Os09g26190, LOC_Os03g19059, LOC_Os01g40570,
LOC_Os03g12690, LOC_Os06g40990, LOC_Os03g60520, LOC_Os01g09440, LOC_Os02g21330, LOC_Os08g35740, LOC_Os04g57410, LOC_Os12g19600, LOC_Os03g32180, LOC_Os01g10270, LOC_Os02g31330, LOC_Os07g14750, LOC_Os02g49030, LOC_Os02g36530, LOC_Os02g21500, LOC_Os07g22300, LOC_Os02g26814, LOC_Os01g47190, LOC_Os12g08030, LOC_Os03g33690, LOC_Os07g20780, LOC_Os02g37920, LOC_Os05g27640, LOC_Os09g27900, LOC_Os03g55880,
LOC_Os01g45050, LOC_Os08g34340, LOC_Os04g40720, LOC_Os05g39520, LOC_Os03g07480, LOC_Os04g52740, LOC_Os06g40020, LOC_Os07g46730, LOC_Os11g06350, LOC_Os09g27460, LOC_Os10g23310, LOC_Os01g71880, LOC_Os03g11860, LOC_Os09g12820, LOC_Os03g13170, LOC_Os09g29570, LOC_Os06g32230, LOC_Os06g16980, LOC_Os05g34910, LOC_Os01g18070, LOC_Os11g38170, LOC_Os03g38350, LOC_Os03g04740, LOC_Os01g64880, LOC_Os01g10580,
LOC_Os07g41460, LOC_Os12g06180, LOC_Os06g06910, LOC_Os06g40220, LOC_Os12g32620, LOC_Os03g61249, LOC_Os08g01200, LOC_Os06g42290, LOC_Os02g21490, LOC_Os05g14610, LOC_Os04g26890, LOC_Os07g10590, LOC_Os05g46110, LOC_Os05g32020, LOC_Os04g55780, LOC_Os09g24320, LOC_Os03g22460, LOC_Os12g21570, LOC_Os02g19330, LOC_Os06g20740, LOC_Os05g38190, LOC_Os12g40720, LOC_Os08g06885, LOC_Os01g70470, LOC_Os03g10360,
LOC_Os03g27760, LOC_Os02g36460, LOC_Os08g09220, LOC_Os06g26170, LOC_Os11g36070, LOC_Os02g49080, LOC_Os01g46830, LOC_Os01g14830, LOC_Os10g32980, LOC_Os06g44550, LOC_Os11g43440, LOC_Os06g10450, LOC_Os12g11300, LOC_Os01g07060, LOC_Os01g45390, LOC_Os12g37200, LOC_Os09g35850, LOC_Os03g02980, LOC_Os01g40670, LOC_Os10g06730, LOC_Os01g46440, LOC_Os06g43110, LOC_Os03g46660, LOC_Os06g30390, LOC_Os12g32470,
LOC_Os06g22530, LOC_Os05g40330, LOC_Os01g14130, LOC_Os10g24600, LOC_Os05g33460, LOC_Os06g10600, LOC_Os10g34884, LOC_Os02g51700, LOC_Os05g30950, LOC_Os05g30990, LOC_Os05g13790, LOC_Os09g15930, LOC_Os07g15700, LOC_Os02g15860, LOC_Os02g49640, LOC_Os03g11400, LOC_Os06g49530, LOC_Os04g28630, LOC_Os01g07640, LOC_Os03g47620, LOC_Os01g37970, LOC_Os11g08260, LOC_Os06g01190, LOC_Os12g21810, LOC_Os03g54750,
LOC_Os12g12360, LOC_Os07g24970, LOC_Os01g26130, LOC_Os08g44310, LOC_Os03g21660, LOC_Os10g17180, LOC_Os03g07070, LOC_Os08g43640, LOC_Os11g16450, LOC_Os04g25100, LOC_Os01g58160, LOC_Os04g29350, LOC_Os02g05310, LOC_Os04g11450, LOC_Os01g53860, LOC_Os07g24578, LOC_Os01g55020, LOC_Os11g09640, LOC_Os01g53280, LOC_Os02g20970, LOC_Os10g01520, LOC_Os04g04950, LOC_Os04g51240, LOC_Os03g24780, LOC_Os01g12460,
LOC_Os07g43910, LOC_Os01g24110, LOC_Os09g08470, LOC_Os09g24630, LOC_Os11g42400, LOC_Os06g48780, LOC_Os06g28230, LOC_Os07g31710, LOC_Os02g05110, LOC_Os05g39510, LOC_Os05g16110, LOC_Os11g30590, LOC_Os03g47754, LOC_Os03g38880, LOC_Os01g21590, LOC_Os04g38310, LOC_Os04g33890, LOC_Os06g10940, LOC_Os09g11840, LOC_Os11g29420, LOC_Os08g33010, LOC_Os03g55490, LOC_Os10g12790, LOC_Os06g34080, LOC_Os11g29370,
LOC_Os04g55130, LOC_Os07g41190, LOC_Os07g07740, LOC_Os08g45190, LOC_Os11g35590, LOC_Os08g26740, LOC_Os11g43170, LOC_Os10g34470, LOC_Os06g15570, LOC_Os10g12354, LOC_Os03g27560, LOC_Os01g19170, LOC_Os03g13720, LOC_Os11g32740, LOC_Os10g28009, LOC_Os09g23380, LOC_Os08g32360, LOC_Os02g40430, LOC_Os10g20700, LOC_Os10g08590, LOC_Os01g67314, LOC_Os12g30555, LOC_Os05g45650, LOC_Os03g12680, LOC_Os03g22360,
LOC_Os11g28460, LOC_Os07g31340, LOC_Os08g42390, LOC_Os03g36120, LOC_Os06g33970, LOC_Os07g32620, LOC_Os05g06600, LOC_Os01g37200, LOC_Os10g09529, LOC_Os01g42870, LOC_Os01g46650, LOC_Os05g11180, LOC_Os07g45770, LOC_Os01g72720, LOC_Os08g10620, LOC_Os03g28910, LOC_Os11g17810, LOC_Os11g41250, LOC_Os02g12320, LOC_Os01g19210, LOC_Os01g48930, LOC_Os07g10940, LOC_Os06g13710, LOC_Os05g25950, LOC_Os06g07710,
LOC_Os07g08340, LOC_Os09g32710, LOC_Os11g18610, LOC_Os05g44220, LOC_Os09g07820, LOC_Os07g32390, LOC_Os12g43510, LOC_Os07g38360, LOC_Os07g40740, LOC_Os12g24070, LOC_Os02g17880, LOC_Os03g52780, LOC_Os01g10490, LOC_Os07g01610, LOC_Os02g55040, LOC_Os11g31880, LOC_Os01g60389, LOC_Os11g02760, LOC_Os04g47570, LOC_Os10g34083, LOC_Os10g26480, ChrUn.fgenesh.gene.68, LOC_Os06g48290, LOC_Os06g17570, LOC_Os01g69930,
LOC_Os08g43600, LOC_Os05g28020, LOC_Os03g62480, LOC_Os01g19570, LOC_Os06g08180, LOC_Os08g37590, LOC_Os09g25720, LOC_Os12g12350, LOC_Os09g38610, LOC_Os06g14280, LOC_Os09g32650, LOC_Os07g28820, LOC_Os10g37060, LOC_Os09g12450, LOC_Os02g03930, LOC_Os12g07890, LOC_Os02g07420, LOC_Os04g36010, LOC_Os05g12490, LOC_Os12g01240, LOC_Os04g36050, LOC_Os10g32570, LOC_Os01g14340, LOC_Os05g46210, LOC_Os04g20400,
LOC_Os07g02120, LOC_Os11g03650, LOC_Os07g39910, LOC_Os08g09320, LOC_Os12g03580, LOC_Os11g39500, LOC_Os12g01910, LOC_Os06g04540, LOC_Os03g02620, LOC_Os04g09360, LOC_Os01g16900, LOC_Os07g36920, LOC_Os11g34840, LOC_Os06g19300, LOC_Os02g18460, LOC_Os09g03230, LOC_Os12g43950, LOC_Os10g18550, LOC_Os03g32860, LOC_Os05g26026, LOC_Os01g52670, LOC_Os03g50430, LOC_Os03g16630, LOC_Os12g13824, LOC_Os09g17200,
LOC_Os02g24560, LOC_Os10g24880, LOC_Os03g45744, LOC_Os02g25780, LOC_Os02g28750, LOC_Os02g41490, LOC_Os08g07490, LOC_Os08g42820, LOC_Os03g36050, LOC_Os05g21160, LOC_Os07g03760, LOC_Os02g37950, LOC_Os11g43310, LOC_Os02g48560, LOC_Os04g12060, LOC_Os01g59110, LOC_Os08g15500, LOC_Os01g65140, LOC_Os02g10260, LOC_Os06g18040, LOC_Os05g30010, LOC_Os05g48240, LOC_Os08g26544, LOC_Os06g08250, LOC_Os10g07450,
LOC_Os12g34170, LOC_Os03g15230, LOC_Os06g01460, LOC_Os02g52350, LOC_Os02g07090, LOC_Os01g42210, LOC_Os11g47660, LOC_Os07g14350, LOC_Os11g43640, LOC_Os03g56350, LOC_Os04g55870, LOC_Os08g43210, LOC_Os01g07590, LOC_Os02g19150, LOC_Os06g07460, LOC_Os07g36600, LOC_Os10g34602, LOC_Os09g36760, LOC_Os12g34940, LOC_Os09g32690, LOC_Os01g59200, LOC_Os09g07150, LOC_Os01g74120, LOC_Os03g49400, LOC_Os08g03650,
LOC_Os06g44770, LOC_Os03g22190, LOC_Os08g28690, LOC_Os12g31790, LOC_Os10g34010, LOC_Os11g29900, LOC_Os06g07060, LOC_Os01g02990, LOC_Os01g44100, LOC_Os02g33460, LOC_Os04g32760, LOC_Os05g01680, LOC_Os11g36480, LOC_Os08g20300, LOC_Os05g32840, LOC_Os12g04050, LOC_Os01g68400, LOC_Os07g22900, LOC_Os01g10240, LOC_Os09g07480, LOC_Os03g62550, LOC_Os03g01120, LOC_Os10g03840, LOC_Os07g16010, LOC_Os02g04560,
LOC_Os10g18660, LOC_Os06g42390, LOC_Os02g43810, LOC_Os10g29300, LOC_Os06g48190, LOC_Os10g21500, LOC_Os07g39430, LOC_Os05g45560, LOC_Os10g39310, LOC_Os01g54900, LOC_Os01g73210, LOC_Os06g05950, LOC_Os03g17690, LOC_Os06g51380, LOC_Os10g32348, LOC_Os06g31170, LOC_Os05g04310, LOC_Os10g25950, LOC_Os12g41634, LOC_Os07g09450, LOC_Os10g11830, LOC_Os07g15760, LOC_Os03g43750, LOC_Os08g01630, LOC_Os10g34071,
LOC_Os09g32920, LOC_Os02g40830, LOC_Os07g05660, LOC_Os11g30180, LOC_Os02g26260, LOC_Os08g37410, LOC_Os02g33180, LOC_Os11g41310, LOC_Os02g44124, LOC_Os12g28640, LOC_Os01g09665, LOC_Os09g23660, LOC_Os01g36229, LOC_Os08g37320, LOC_Os11g18750, LOC_Os12g02790, LOC_Os07g09120, LOC_Os03g60180, LOC_Os06g08830, LOC_Os07g17340, LOC_Os07g46360, LOC_Os11g40360, LOC_Os11g38670, LOC_Os11g29440, LOC_Os03g37915,
LOC_Os04g08460, LOC_Os01g04780, LOC_Os11g14000, LOC_Os08g40100, LOC_Os04g47630, LOC_Os09g10470, LOC_Os09g14740, LOC_Os06g50760, LOC_Os03g11390, LOC_Os02g52840, LOC_Os01g45260, LOC_Os03g63074, LOC_Os11g42690, LOC_Os04g27560, LOC_Os11g02640, LOC_Os11g19470, LOC_Os01g28710, LOC_Os08g23240, LOC_Os12g40260, LOC_Os05g38690, LOC_Os01g47880, LOC_Os08g28890, LOC_Os12g41460, LOC_Os03g47110, LOC_Os11g04894,
LOC_Os10g24680, LOC_Os03g46650, LOC_Os03g26030, LOC_Os06g29860, LOC_Os08g30580, LOC_Os10g40420, LOC_Os01g64680, LOC_Os09g14110, LOC_Os03g21850, LOC_Os04g50760, LOC_Os06g10570, LOC_Os08g06490, LOC_Os01g25230, LOC_Os11g09140, LOC_Os06g09550, LOC_Os10g07470, LOC_Os02g11130, LOC_Os03g02200, LOC_Os04g51680, LOC_Os04g56240, LOC_Os03g09830, LOC_Os02g15250, LOC_Os05g38520, LOC_Os04g52361, LOC_Os11g36140,
LOC_Os11g29750, LOC_Os12g43480, LOC_Os11g47750, LOC_Os04g16020, LOC_Os06g39850, LOC_Os06g49430, LOC_Os03g41419, LOC_Os04g32710, LOC_Os04g37520, LOC_Os01g01730, LOC_Os05g31480, LOC_Os04g49280, LOC_Os02g29600, LOC_Os07g45195, LOC_Os08g11970, LOC_Os04g04970, LOC_Os06g10220, LOC_Os06g04410, LOC_Os01g65300, LOC_Os03g20350, LOC_Os06g35574, LOC_Os07g33180, LOC_Os10g33500, LOC_Os01g67910, LOC_Os06g48750,
LOC_Os12g42730, LOC_Os03g08630, LOC_Os09g07100, LOC_Os03g41339, LOC_Os07g49070, LOC_Os01g35780, LOC_Os01g52410, LOC_Os03g19400, LOC_Os12g24290, LOC_Os10g22450, LOC_Os03g19390, LOC_Os02g56219, LOC_Os01g62810, LOC_Os06g34070, LOC_Os04g14340, LOC_Os01g22870, LOC_Os09g32968, LOC_Os10g32550, LOC_Os05g28190, LOC_Os03g56400, LOC_Os06g38140, LOC_Os01g18490, LOC_Os01g69090, LOC_Os02g56210, LOC_Os11g44520,
LOC_Os03g44820, LOC_Os03g56390, LOC_Os01g73450, LOC_Os10g41030, LOC_Os01g52260, LOC_Os01g06650, LOC_Os12g30880, LOC_Os12g10640, LOC_Os04g01490, LOC_Os08g28930, LOC_Os07g17070, LOC_Os07g15660, LOC_Os01g27990, LOC_Os07g38664, LOC_Os02g54690, LOC_Os11g33050, LOC_Os05g45070, LOC_Os06g25770, LOC_Os02g34290, LOC_Os05g02460, LOC_Os02g44470, LOC_Os07g42570, LOC_Os01g22070, LOC_Os10g17520, LOC_Os05g16380,
LOC_Os11g24450, LOC_Os01g59070, LOC_Os01g62770, LOC_Os06g25510, LOC_Os04g27740, LOC_Os06g39650, LOC_Os02g35250, LOC_Os02g38890, LOC_Os02g07040, LOC_Os03g39850, LOC_Os02g02690, LOC_Os08g42240, LOC_Os11g13980, LOC_Os05g41100, LOC_Os11g14610, LOC_Os02g07070, LOC_Os09g20350, LOC_Os02g46839, LOC_Os02g25020, LOC_Os03g49000, LOC_Os07g03090, LOC_Os04g47780, LOC_Os02g21460, LOC_Os07g29710, LOC_Os01g13250,
LOC_Os04g15600, LOC_Os02g57290, LOC_Os04g21020, LOC_Os01g59430, LOC_Os01g04090, LOC_Os11g37130, LOC_Os04g21470, LOC_Os01g40499, LOC_Os03g53740, LOC_Os04g39210, LOC_Os03g19000, LOC_Os01g53230, LOC_Os02g40410, LOC_Os06g19420, LOC_Os01g24280, LOC_Os05g18700, LOC_Os04g19050, LOC_Os02g09500, LOC_Os02g51580, LOC_Os06g29670, LOC_Os09g12900, LOC_Os01g11580, LOC_Os02g17200, LOC_Os05g44480, LOC_Os11g43720,
LOC_Os04g51420, LOC_Os10g05710, LOC_Os05g49130, LOC_Os12g41340, LOC_Os01g04630, LOC_Os03g57950, LOC_Os04g01280, LOC_Os03g22760, LOC_Os10g06580, LOC_Os01g11070, LOC_Os04g28990, LOC_Os03g57145, LOC_Os12g29240, LOC_Os01g08760, LOC_Os04g34890, LOC_Os02g37510, LOC_Os07g34490, LOC_Os07g45250, LOC_Os09g11180, LOC_Os02g16680, LOC_Os06g07180, LOC_Os12g43400, LOC_Os02g46400, LOC_Os01g68230, LOC_Os04g23000,
LOC_Os03g48260, LOC_Os09g25590, LOC_Os05g30650, LOC_Os10g07994, LOC_Os01g38290, LOC_Os03g03610, LOC_Os05g41300, LOC_Os10g20230, LOC_Os02g46170, LOC_Os02g13980, LOC_Os08g44520, LOC_Os04g27820, LOC_Os05g39650, LOC_Os06g45970, LOC_Os11g16520, LOC_Os02g33700, LOC_Os07g03270, LOC_Os08g19310, LOC_Os05g36190, LOC_Os05g09660, LOC_Os04g29860, LOC_Os12g17550, LOC_Os10g20710, LOC_Os01g17010, LOC_Os08g22028,
LOC_Os08g40180, LOC_Os06g07620, LOC_Os08g03620, LOC_Os12g33289, LOC_Os12g21624, LOC_Os03g26420, LOC_Os07g35490, LOC_Os10g36130, LOC_Os05g12460, LOC_Os01g31170, LOC_Os08g44450, LOC_Os06g02600, LOC_Os05g33010, LOC_Os06g46950, LOC_Os01g60710, LOC_Os10g21060, LOC_Os11g01420, LOC_Os05g23600, LOC_Os01g63720, LOC_Os12g13750, LOC_Os01g10630, LOC_Os03g61030, LOC_Os02g02240, LOC_Os03g47780, LOC_Os02g39290,
LOC_Os02g38060, LOC_Os12g10960, LOC_Os08g04850, LOC_Os07g37370, LOC_Os09g08000, LOC_Os07g48950, LOC_Os08g44150, LOC_Os07g04460, LOC_Os11g14770, LOC_Os06g14810, LOC_Os03g27420, LOC_Os07g09030, LOC_Os05g51080, LOC_Os06g07650, LOC_Os11g36270, LOC_Os09g29630, LOC_Os04g07380, LOC_Os08g17410, LOC_Os08g36060, LOC_Os02g38499, LOC_Os05g20810, LOC_Os04g10230, LOC_Os06g14530, LOC_Os05g43950, LOC_Os04g10790,
LOC_Os10g06230, LOC_Os07g31200, LOC_Os11g07340, LOC_Os05g35560, LOC_Os07g40930, LOC_Os11g29620, LOC_Os02g01440, LOC_Os01g05870, LOC_Os09g27430, LOC_Os01g10790, LOC_Os02g13940, LOC_Os06g44440, LOC_Os06g35740, LOC_Os12g03270, LOC_Os03g22450, LOC_Os10g18180, LOC_Os03g44430, LOC_Os01g51890, LOC_Os08g16780, LOC_Os03g25450, LOC_Os02g49680, LOC_Os06g15360, LOC_Os01g72890, LOC_Os04g19670, LOC_Os06g12129,
LOC_Os10g24100, LOC_Os02g55110, ChrSy.fgenesh.gene.82, LOC_Os01g58400, LOC_Os06g01770, LOC_Os06g10240, LOC_Os07g09200, LOC_Os04g54990, LOC_Os05g02630, LOC_Os11g44500, LOC_Os01g22209, LOC_Os01g53070, LOC_Os06g22590, LOC_Os11g14390, LOC_Os05g46650, LOC_Os03g08370, LOC_Os08g31300, LOC_Os06g02240, LOC_Os04g13470, LOC_Os11g45680, LOC_Os03g49650, LOC_Os08g22600, LOC_Os01g43560, LOC_Os07g19310, LOC_Os01g10000,
LOC_Os06g35840, LOC_Os04g30370, LOC_Os07g28200, LOC_Os12g05970, LOC_Os10g09200, LOC_Os12g39030, LOC_Os05g05660, LOC_Os07g32670, LOC_Os03g20590, LOC_Os04g49840, LOC_Os07g02420, LOC_Os11g22280, LOC_Os11g33170, LOC_Os02g27450, LOC_Os02g07480, LOC_Os10g07270, LOC_Os10g40550, LOC_Os05g10330, LOC_Os08g06500, LOC_Os04g12620, LOC_Os07g01114, LOC_Os12g03870, LOC_Os09g10201, LOC_Os09g23460, LOC_Os10g08940,
LOC_Os04g28280, LOC_Os09g25040, LOC_Os03g45900, LOC_Os07g39900, LOC_Os12g38560, LOC_Os12g28659, LOC_Os10g26100, LOC_Os03g07970, LOC_Os05g41940, LOC_Os08g31270, LOC_Os03g10230, LOC_Os12g07170, LOC_Os09g26580, LOC_Os12g08025, LOC_Os09g24954, LOC_Os08g44650, LOC_Os08g07700, LOC_Os02g14330, LOC_Os03g51495, LOC_Os10g08500, LOC_Os10g33600, LOC_Os08g02590, LOC_Os03g36419, LOC_Os08g23440, LOC_Os08g18910,
LOC_Os01g66340, LOC_Os03g19980, LOC_Os11g35620, LOC_Os02g53230, LOC_Os06g17760, LOC_Os02g18400, LOC_Os03g35849, LOC_Os01g61240, LOC_Os02g30430, LOC_Os05g49980, LOC_Os10g39710, LOC_Os07g42714, LOC_Os04g43590, LOC_Os06g18750, LOC_Os04g33885, LOC_Os01g23750, LOC_Os12g42930, LOC_Os04g56640, LOC_Os12g16550, LOC_Os10g34170, LOC_Os09g32080, LOC_Os06g29060, LOC_Os04g43690, LOC_Os02g17700, LOC_Os09g39660,
LOC_Os09g30466, LOC_Os01g71660, LOC_Os03g16920, LOC_Os09g20560, LOC_Os07g16170, LOC_Os08g15920, LOC_Os05g42080, LOC_Os04g39050, ChrSy.fgenesh.gene.28, LOC_Os07g31410, LOC_Os08g03800, LOC_Os08g08050, LOC_Os05g20470, LOC_Os07g46550, LOC_Os01g67430, LOC_Os08g41300, LOC_Os03g61970, LOC_Os01g56170, LOC_Os02g53260, LOC_Os02g14480, LOC_Os12g06600, LOC_Os08g11980, LOC_Os05g47510, LOC_Os12g31080, LOC_Os10g36020,
LOC_Os01g54119, LOC_Os02g55400, LOC_Os06g29430, LOC_Os05g29150, LOC_Os08g32730, LOC_Os12g23700, LOC_Os02g25950, LOC_Os01g73100, LOC_Os04g04020, LOC_Os03g60920, LOC_Os07g12370, LOC_Os02g03880, LOC_Os09g30478, LOC_Os02g05130, LOC_Os11g11660, LOC_Os06g03410, LOC_Os10g29330, LOC_Os01g60080, LOC_Os06g33060, LOC_Os03g15350, LOC_Os01g55560, LOC_Os11g29390, LOC_Os02g29480, LOC_Os05g11710, LOC_Os03g23940,
LOC_Os11g14860, LOC_Os01g48810, LOC_Os07g45800, LOC_Os10g39990, LOC_Os12g38540, LOC_Os08g34760, LOC_Os02g44250, LOC_Os05g41950, LOC_Os05g51754, LOC_Os02g04600, LOC_Os12g16910, LOC_Os12g18729, LOC_Os09g23690, LOC_Os12g27550, LOC_Os07g06980, LOC_Os11g24770, LOC_Os06g47690, LOC_Os01g69190, LOC_Os07g09860, LOC_Os01g45640, LOC_Os11g29850, LOC_Os04g28180, LOC_Os11g26190, LOC_Os11g04340, LOC_Os01g39800,
LOC_Os02g07140, LOC_Os04g27410, LOC_Os12g40130, LOC_Os08g13900, LOC_Os12g25540, LOC_Os05g35770, LOC_Os03g25670, LOC_Os02g40550, LOC_Os12g41050, LOC_Os03g33570, LOC_Os02g44900, LOC_Os07g03640, LOC_Os02g26710, LOC_Os05g25930, ChrSy.fgenesh.gene.27, LOC_Os04g14210, LOC_Os06g12200, LOC_Os11g40200, LOC_Os01g26400, LOC_Os02g26840, LOC_Os07g07990, LOC_Os03g61319, LOC_Os05g26049, LOC_Os07g33470, LOC_Os04g51050,
LOC_Os01g33360, LOC_Os02g37290, LOC_Os02g50360, LOC_Os07g12280, LOC_Os03g41640, LOC_Os02g14220, LOC_Os12g02750, LOC_Os09g14120, LOC_Os04g40130, LOC_Os02g44700, LOC_Os08g38910, LOC_Os09g07110, LOC_Os04g54450, LOC_Os04g22210, LOC_Os11g42360, LOC_Os12g43700, LOC_Os03g49560, LOC_Os05g24060, LOC_Os03g17530, LOC_Os01g18310, LOC_Os07g10290, LOC_Os12g40970, LOC_Os04g33030, LOC_Os12g27070, LOC_Os08g40010,
LOC_Os10g09684, LOC_Os03g38650, LOC_Os10g17980, LOC_Os04g30680, LOC_Os09g06800, LOC_Os08g07710, LOC_Os02g56990, LOC_Os03g24250, LOC_Os06g27550, LOC_Os01g40400, LOC_Os04g35480, LOC_Os01g73280, LOC_Os03g56190, LOC_Os04g55879, LOC_Os11g26100, LOC_Os05g29810, LOC_Os02g13300, LOC_Os04g51270, LOC_Os07g23710, LOC_Os06g12340, LOC_Os08g40000, LOC_Os08g25450, LOC_Os06g44220, LOC_Os07g43900, LOC_Os01g61830,
LOC_Os12g08820, LOC_Os08g32350, RPL7A-1, LOC_Os02g12939, LOC_Os02g33160, LOC_Os06g14960, LOC_Os01g11600, LOC_Os03g20320, LOC_Os04g02730, LOC_Os03g48520, LOC_Os09g37080, LOC_Os05g39290, LOC_Os06g48630, LOC_Os03g57080, LOC_Os02g49332, LOC_Os11g31600, LOC_Os03g52010, LOC_Os01g52090, LOC_Os08g25340, LOC_Os08g12630, LOC_Os01g73180, LOC_Os03g37984, LOC_Os04g05030, LOC_Os04g30880, LOC_Os03g10190,
LOC_Os09g17510, LOC_Os01g61550, LOC_Os12g04160, LOC_Os05g08450, LOC_Os04g49050, LOC_Os03g04169, LOC_Os03g56800, LOC_Os06g26180, LOC_Os02g36580, LOC_Os02g28465, LOC_Os09g20650, LOC_Os08g32560, LOC_Os08g36090, LOC_Os02g09770, LOC_Os05g25070, LOC_Os01g14180, LOC_Os10g04760, LOC_Os02g42090, LOC_Os09g13910, LOC_Os04g14320, LOC_Os01g38950, LOC_Os04g35770, LOC_Os12g17700, LOC_Os08g01900, LOC_Os02g58300,
LOC_Os03g46134, LOC_Os05g43800, LOC_Os11g47830, LOC_Os01g08320, LOC_Os08g38860, P58B, LOC_Os08g16800, LOC_Os03g17830, LOC_Os01g49070, LOC_Os06g04699, LOC_Os05g02970, LOC_Os08g01620, LOC_Os03g12810, LOC_Os08g15530, LOC_Os02g20110, LOC_Os12g20380, LOC_Os07g08330, LOC_Os09g25160, LOC_Os12g32700, LOC_Os03g53760, LOC_Os01g44180, LOC_Os10g05220, LOC_Os08g36994, LOC_Os10g07554, LOC_Os09g23630,
LOC_Os01g08850, LOC_Os02g47650, LOC_Os11g08050, LOC_Os05g38040, LOC_Os02g09900, LOC_Os02g51050, LOC_Os02g55270, LOC_Os10g29380, LOC_Os08g41430, LOC_Os04g47940, LOC_Os08g36774, LOC_Os10g21720, LOC_Os02g51100, LOC_Os10g37640, LOC_Os08g43300, LOC_Os04g29730, LOC_Os01g21750, LOC_Os09g30412, LOC_Os10g14270, LOC_Os05g35920, LOC_Os01g03464, LOC_Os02g04060, LOC_Os11g06590, LOC_Os06g22640, LOC_Os06g01860,
LOC_Os03g41920, LOC_Os09g34970, LOC_Os04g08530, LOC_Os11g06310, LOC_Os07g25620, LOC_Os09g28190, LOC_Os12g42284, LOC_Os02g36800, LOC_Os03g24680, LOC_Os07g30210, LOC_Os08g20100, LOC_Os11g07690, LOC_Os04g10460, LOC_Os04g35670, LOC_Os01g43890, LOC_Os02g10220, LOC_Os03g39300, LOC_Os10g40600, LOC_Os02g44030, LOC_Os05g12340, LOC_Os12g37960, LOC_Os10g18026, LOC_Os05g30880, LOC_Os04g46384, LOC_Os02g36200,
LOC_Os02g29300, LOC_Os12g31660, LOC_Os03g29740, LOC_Os11g45120, LOC_Os03g23920, LOC_Os04g04290, LOC_Os06g37130, LOC_Os01g45350, LOC_Os10g16790, LOC_Os03g48890, LOC_Os08g04630, LOC_Os08g35870, LOC_Os02g51140, LOC_Os07g05180, LOC_Os02g06060, LOC_Os08g02390, LOC_Os06g19650, LOC_Os11g31100, LOC_Os05g39530, LOC_Os01g64920, LOC_Os03g02120, LOC_Os01g37920, LOC_Os01g59980, LOC_Os03g37330, LOC_Os01g05440,
LOC_Os10g04770, LOC_Os03g27400, LOC_Os10g32444, LOC_Os02g19220, LOC_Os01g56310, LOC_Os06g48660, LOC_Os04g41300, LOC_Os01g55730, LOC_Os07g27810, LOC_Os05g37140, LOC_Os09g08370, LOC_Os03g10960, LOC_Os03g44750, LOC_Os12g22970, LOC_Os01g22050, LOC_Os03g55200, LOC_Os10g10410, LOC_Os05g24670, LOC_Os07g40200, LOC_Os03g43580, LOC_Os05g13870, LOC_Os01g04910, LOC_Os01g61180, LOC_Os05g14840, LOC_Os04g36840,
LOC_Os04g53680, LOC_Os04g42095, LOC_Os12g03790, LOC_Os12g44020, LOC_Os01g72500, LOC_Os03g11160, LOC_Os08g20480, LOC_Os03g10970, LOC_Os06g17960, LOC_Os07g38270, LOC_Os02g34820, LOC_Os05g46360, LOC_Os03g49940, LOC_Os11g32369, LOC_Os05g32060, LOC_Os03g02010, LOC_Os05g46540, LOC_Os05g45040, LOC_Os11g19690, LOC_Os12g11690, LOC_Os08g37080, LOC_Os10g36470, LOC_Os01g47130, LOC_Os01g60920, LOC_Os07g17780,
LOC_Os03g38764, LOC_Os06g29380, LOC_Os05g25640, LOC_Os02g18620, LOC_Os12g29170, LOC_Os04g48570, LOC_Os07g08510, LOC_Os05g32690, LOC_Os12g18770, LOC_Os06g49870, LOC_Os06g09220, LOC_Os01g16310, LOC_Os05g26870, LOC_Os02g58060, LOC_Os12g12830, LOC_Os02g06350, LOC_Os01g28350, LOC_Os10g40060, LOC_Os02g50330, LOC_Os04g46580, LOC_Os09g11240, LOC_Os11g10960, LOC_Os03g52840, LOC_Os07g01620, LOC_Os10g25600,
LOC_Os02g39880, LOC_Os05g39750, LOC_Os08g25460, LOC_Os09g05030, LOC_Os02g18800, LOC_Os03g13700, LOC_Os08g10250, LOC_Os05g40230, LOC_Os02g16790, LOC_Os08g42110, LOC_Os07g28850, LOC_Os01g19140, LOC_Os01g24530, LOC_Os11g09080, LOC_Os11g03320, LOC_Os09g36530, LOC_Os06g29690, LOC_Os07g32170, LOC_Os05g37490, LOC_Os07g37240, LOC_Os04g05120, LOC_Os07g36960, LOC_Os01g08680, LOC_Os07g07820, LOC_Os08g18044,
LOC_Os09g10140, LOC_Os03g63400, LOC_Os09g25620, LOC_Os03g04780, LOC_Os07g12600, LOC_Os08g02980, LOC_Os07g36130, LOC_Os09g22450, LOC_Os01g09670, LOC_Os07g46440, LOC_Os09g37520, LOC_Os08g37380, LOC_Os01g63160, LOC_Os03g48940, LOC_Os01g16146, LOC_Os04g33040, LOC_Os02g56170, LOC_Os07g17689, LOC_Os12g21750, LOC_Os11g05940, LOC_Os04g15000, LOC_Os09g32940, LOC_Os02g06330, LOC_Os11g28900, LOC_Os01g47630,
LOC_Os02g28850, LOC_Os11g13420, LOC_Os11g35890, LOC_Os01g02720, LOC_Os03g41932, LOC_Os01g71370, LOC_Os10g05250, LOC_Os03g03480, LOC_Os01g36090, LOC_Os02g07920, LOC_Os02g45940, LOC_Os05g04210, LOC_Os03g46600, LOC_Os04g33870, LOC_Os03g38670, LOC_Os07g42670, LOC_Os05g05810, LOC_Os04g32790, LOC_Os04g25840, LOC_Os06g22370, LOC_Os04g30780, LOC_Os05g26220, LOC_Os01g18000, LOC_Os07g26540, LOC_Os02g48220,
LOC_Os03g26060, LOC_Os02g08300, LOC_Os01g54190, LOC_Os03g23120, LOC_Os05g30360, LOC_Os04g59360, LOC_Os11g26330, LOC_Os12g34200, LOC_Os09g31498, LOC_Os12g20090, LOC_Os11g07230, LOC_Os01g62820, LOC_Os09g25080, LOC_Os07g47290, LOC_Os08g15450, LOC_Os07g10210, LOC_Os03g46350, LOC_Os01g64720, LOC_Os03g14480, LOC_Os11g24360, LOC_Os10g32940, LOC_Os11g05590, LOC_Os11g26370, LOC_Os12g09840, LOC_Os10g15340,
LOC_Os12g07860, LOC_Os11g10540, LOC_Os02g32680, LOC_Os12g38300, LOC_Os04g18244, LOC_Os07g15040, LOC_Os01g01060, LOC_Os07g06990, LOC_Os01g73850, LOC_Os03g20220, LOC_Os11g03460, LOC_Os03g62430, LOC_Os12g40470, LOC_Os05g05490, LOC_Os03g06090, LOC_Os09g26230, LOC_Os02g43020, LOC_Os05g42110, LOC_Os05g19880, LOC_Os07g35820, LOC_Os09g33770, LOC_Os08g30770, LOC_Os03g42350, LOC_Os12g31340, LOC_Os09g25320,
LOC_Os04g32300, LOC_Os12g21610, LOC_Os12g27180, LOC_Os10g05040, LOC_Os11g40330, LOC_Os08g12960, LOC_Os05g13330, LOC_Os10g34590, LOC_Os05g28930, LOC_Os10g18520, LOC_Os08g33940, LOC_Os03g42780, LOC_Os05g28810, LOC_Os07g05700, LOC_Os04g29780, LOC_Os04g28640, LOC_Os05g41130, LOC_Os04g06610, LOC_Os08g23880, LOC_Os03g43900, LOC_Os12g06510, LOC_Os01g19990, LOC_Os12g17120, LOC_Os03g41000, LOC_Os02g52900,
LOC_Os04g01910, LOC_Os01g42810, LOC_Os06g04734, LOC_Os02g27810, LOC_Os08g08950, LOC_Os10g08080, LOC_Os04g58555, LOC_Os06g49185, LOC_Os09g20590, LOC_Os01g05250, LOC_Os08g20010, LOC_Os04g57950, LOC_Os01g39760, LOC_Os09g11770, LOC_Os12g24870, LOC_Os10g05210, LOC_Os04g17270, LOC_Os05g01420, LOC_Os07g13980, LOC_Os10g27400, LOC_Os01g73234, LOC_Os09g07330, LOC_Os03g06160, LOC_Os11g37370, LOC_Os06g07090

Regulon: LOC_Os02g55380 targets
